One subsystem of EMBL GEMs Massilimaliae massiliensis Marseille P2963, a genome-scale metabolic model of Massilimaliae massiliensis Marseille P2963: 67 reactions and 21 genes.
The model file names no subsystems; reactions are grouped by the subsystem or pathway that their identifiers have in BiGG, VMH, KEGG or MetaCyc, so a group may be only a fragment of its pathway.

1. 1,2 diacylglycerol transport via flipping (periplasm to cytoplasm, n-C14:1)
   1,2-Diacyl-sn-glycerol (ditetradec-7-enoyl, n-C14:1) [periplasm] -> 1,2-Diacyl-sn-glycerol (ditetradec-7-enoyl, n-C14:1) [cytosol]

2. 1,2 diacylglycerol transport via flipping (periplasm to cytoplasm, n-C16:0)
   1,2-Diacyl-sn-glycerol (dihexadecanoyl, n-C16:0) [periplasm] -> 1,2-Diacyl-sn-glycerol (dihexadecanoyl, n-C16:0) [cytosol]

3. 1,2 diacylglycerol transport via flipping (periplasm to cytoplasm, n-C18:1)
   1,2-Diacyl-sn-glycerol (dioctadec-11-enoyl, n-C18:1) [periplasm] -> 1,2-Diacyl-sn-glycerol (dioctadec-11-enoyl, n-C18:1) [cytosol]

4. (R)-Propane-1,2-diol facilitated transport (periplasm)
   (R)-Propane-1,2-diol [periplasm] <-> (R)-Propane-1,2-diol [cytosol]

5. 2-Acyl-sn-glycero-3-phosphatidate (n-C12:0) transporter via facilitated diffusion (periplasm)
   2-dodecanoyl-sn-glycerol 3-phosphate [periplasm] -> 2-dodecanoyl-sn-glycerol 3-phosphate [cytosol]

6. 2-Acyl-sn-glycero-3-phosphatidate (n-C14:0) transporter via facilitated diffusion (periplasm)
   2-tetradecanoyl-sn-glycerol 3-phosphate [periplasm] -> 2-tetradecanoyl-sn-glycerol 3-phosphate [cytosol]

7. 2-Acyl-sn-glycero-3-phosphatidate (n-C16:1) transporter via facilitated diffusion (periplasm)
   2-hexadec-9-enoyl-sn-glycerol 3-phosphate [periplasm] -> 2-hexadec-9-enoyl-sn-glycerol 3-phosphate [cytosol]

8. 2-Acyl-sn-glycero-3-phosphoethanolamine (n-C12:0) transporter via facilitated diffusion (periplasm)
   2-Acyl-sn-glycero-3-phosphoethanolamine (n-C12:0) [periplasm] -> 2-Acyl-sn-glycero-3-phosphoethanolamine (n-C12:0) [cytosol]

9. 2-Acyl-sn-glycero-3-phosphoethanolamine (n-C14:0) transporter via facilitated diffusion (periplasm)
   2-Acyl-sn-glycero-3-phosphoethanolamine (n-C14:0) [periplasm] -> 2-Acyl-sn-glycero-3-phosphoethanolamine (n-C14:0) [cytosol]

10. 2-Acyl-sn-glycero-3-phosphoethanolamine (n-C14:1) transporter via facilitated diffusion (periplasm)
   2-Acyl-sn-glycero-3-phosphoethanolamine (n-C14:1) [periplasm] -> 2-Acyl-sn-glycero-3-phosphoethanolamine (n-C14:1) [cytosol]

11. 2-Acyl-sn-glycero-3-phosphoethanolamine (n-C16:0) transporter via facilitated diffusion (periplasm)
   2-Acyl-sn-glycero-3-phosphoethanolamine (n-C16:0) [periplasm] -> 2-Acyl-sn-glycero-3-phosphoethanolamine (n-C16:0) [cytosol]

12. 2-Acyl-sn-glycero-3-phosphoethanolamine (n-C16:1) transporter via facilitated diffusion (periplasm)
   2-Acyl-sn-glycero-3-phosphoethanolamine (n-C16:1) [periplasm] -> 2-Acyl-sn-glycero-3-phosphoethanolamine (n-C16:1) [cytosol]

13. 2-Acyl-sn-glycero-3-phosphoethanolamine (n-C18:0) transporter via facilitated diffusion (periplasm)
   2-Acyl-sn-glycero-3-phosphoethanolamine (n-C18:0) [periplasm] -> 2-Acyl-sn-glycero-3-phosphoethanolamine (n-C18:0) [cytosol]

14. 2-Acyl-sn-glycero-3-phosphoethanolamine (n-C18:1) transporter via facilitated diffusion (periplasm)
   2-Acyl-sn-glycero-3-phosphoethanolamine (n-C18:1) [periplasm] -> 2-Acyl-sn-glycero-3-phosphoethanolamine (n-C18:1) [cytosol]

15. 2-Acyl-sn-glycero-3-phosphoglycerol (n-C12:0) transporter via facilitated diffusion (periplasm)
   2-Acyl-sn-glycero-3-phosphoglycerol (n-C12:0) [periplasm] -> 2-Acyl-sn-glycero-3-phosphoglycerol (n-C12:0) [cytosol]

16. 2-Acyl-sn-glycero-3-phosphoglycerol (n-C14:0) transporter via facilitated diffusion (periplasm)
   2-Acyl-sn-glycero-3-phosphoglycerol (n-C14:0) [periplasm] -> 2-Acyl-sn-glycero-3-phosphoglycerol (n-C14:0) [cytosol]

17. 2-Acyl-sn-glycero-3-phosphoglycerol (n-C14:1) transporter via facilitated diffusion (periplasm)
   2-Acyl-sn-glycero-3-phosphoglycerol (n-C14:1) [periplasm] -> 2-Acyl-sn-glycero-3-phosphoglycerol (n-C14:1) [cytosol]

18. 2-Acyl-sn-glycero-3-phosphoglycerol (n-C16:0) transporter via facilitated diffusion (periplasm)
   2-Acyl-sn-glycero-3-phosphoglycerol (n-C16:0) [periplasm] -> 2-Acyl-sn-glycero-3-phosphoglycerol (n-C16:0) [cytosol]

19. 2-Acyl-sn-glycero-3-phosphoglycerol (n-C18:0) transporter via facilitated diffusion (periplasm)
   2-Acyl-sn-glycero-3-phosphoglycerol (n-C18:0) [periplasm] -> 2-Acyl-sn-glycero-3-phosphoglycerol (n-C18:0) [cytosol]

20. 4 hydroxyphenylacetate transport in via proton symport periplasm
   H+ [periplasm] + 4-Hydroxyphenylacetate [periplasm] -> H+ [cytosol] + 4-Hydroxyphenylacetate [cytosol]
   Genes: WP_077532677.1

21. Adenine transport via proton symport (reversible) (periplasm)
   Adenine [periplasm] + H+ [periplasm] <-> Adenine [cytosol] + H+ [cytosol]
   Genes: WP_077532600.1

22. L-arginine transport via ABC system (periplasm), EC 3.6.3.21
   ATP [cytosol] + H2O [cytosol] + L-Arginine [periplasm] -> ADP [cytosol] + L-Arginine [cytosol] + H+ [cytosol] + Phosphate [cytosol]
   Genes: WP_077534615.1 and WP_077534616.1

23. Calcium transport via ABC system (periplasm), EC 3.6.3.8
   ATP [cytosol] + H2O [cytosol] + Calcium [periplasm] -> ADP [cytosol] + Calcium [cytosol] + H+ [cytosol] + Phosphate [cytosol]
   Genes: WP_077532938.1

24. L-cysteine export via facilitated transport
   L-Cysteine [cytosol] -> L-Cysteine [periplasm]
   Genes: WP_077534842.1

25. D-arabinose transport via proton antiport (periplasm)
   H+ [periplasm] + D Arabinose [cytosol] -> H+ [cytosol] + D Arabinose [periplasm]
   Genes: WP_077533047.1

26. Formaldehyde transport via diffusion (periplasm)
   Formaldehyde [periplasm] <-> Formaldehyde [cytosol]
   Genes: none (spontaneous)

27. Iron (II) transport via ABC system (GTP) (periplasm)
   GTP [cytosol] + H2O [cytosol] + Fe2+ [periplasm] -> Fe2+ [cytosol] + GDP [cytosol] + H+ [cytosol] + Phosphate [cytosol]
   Genes: WP_077534425.1

28. Iron (III) transport via ABC system (GTP) (periplasm)
   GTP [cytosol] + H2O [cytosol] + Fe3+ [periplasm] -> Fe3+ [cytosol] + GDP [cytosol] + H+ [cytosol] + Phosphate [cytosol]
   Genes: WP_077534425.1

29. Enterochelin transport2 via ABC system periplasm
   ATP [cytosol] + Enterochelin [cytosol] + H2O [cytosol] -> ADP [cytosol] + H+ [cytosol] + Phosphate [cytosol] + Enterochelin [periplasm]
   Genes: WP_077534470.1

30. Fructoselysine transport via proton symport (periplasm)
   Fructoselysine [periplasm] + H+ [periplasm] -> Fructoselysine [cytosol] + H+ [cytosol]

31. Sn-glycerol-3-phosphoglycerol transport via ABC system (periplasm)
   ATP [cytosol] + H2O [cytosol] + Glycerophosphoglycerol [periplasm] -> ADP [cytosol] + Glycerophosphoglycerol [cytosol] + H+ [cytosol] + Phosphate [cytosol]

32. D-glucose transport via ABC system (periplasm), EC 3.6.3.17
   ATP [cytosol] + H2O [cytosol] + D-Glucose [periplasm] -> ADP [cytosol] + D-Glucose [cytosol] + H+ [cytosol] + Phosphate [cytosol]
   Genes: WP_077532536.1 and WP_077533340.1 and WP_077533666.1 and WP_077533868.1

33. H2O transport via diffusion (periplasm)
   H2O [periplasm] <-> H2O [cytosol]
   Genes: none (spontaneous)

34. Hexanoate transport via proton symport, reversible (periplasm)
   H+ [periplasm] + Hexanoate (n-C6:0) [periplasm] <-> H+ [cytosol] + Hexanoate (n-C6:0) [cytosol]

35. L-histidine transport via ABC system (periplasm), EC 3.6.3.21
   ATP [cytosol] + H2O [cytosol] + L-Histidine [periplasm] -> ADP [cytosol] + H+ [cytosol] + L-Histidine [cytosol] + Phosphate [cytosol]
   Genes: WP_077534615.1 and WP_077534616.1

36. L-Lyxose transport via proton symport (periplasm)
   H+ [periplasm] + L-Lyxose [periplasm] -> H+ [cytosol] + L-Lyxose [cytosol]

37. Melibiose transport in via symport (periplasm)
   H+ [periplasm] + Melibiose [periplasm] -> H+ [cytosol] + Melibiose [cytosol]

38. Phosphatidate transport via ABC system (n-C12:0, periplasm)
   ATP [cytosol] + H2O [cytosol] + 1,2-didodecanoyl-sn-glycerol 3-phosphate [cytosol] -> ADP [cytosol] + H+ [cytosol] + Phosphate [cytosol] + 1,2-didodecanoyl-sn-glycerol 3-phosphate [periplasm]
   Genes: WP_077532873.1 or WP_077534468.1

39. Phosphatidate transport via ABC system (n-C14:0, periplasm)
   ATP [cytosol] + H2O [cytosol] + 1,2-ditetradecanoyl-sn-glycerol 3-phosphate [cytosol] -> ADP [cytosol] + H+ [cytosol] + Phosphate [cytosol] + 1,2-ditetradecanoyl-sn-glycerol 3-phosphate [periplasm]
   Genes: WP_077532873.1 or WP_077534468.1

40. Phosphatidate transport via ABC system (n-C14:1, periplasm)
   ATP [cytosol] + H2O [cytosol] + 1,2-ditetradec-7-enoyl-sn-glycerol 3-phosphate [cytosol] -> ADP [cytosol] + H+ [cytosol] + Phosphate [cytosol] + 1,2-ditetradec-7-enoyl-sn-glycerol 3-phosphate [periplasm]
   Genes: WP_077532873.1 or WP_077534468.1

41. Phosphatidate transport via ABC system (n-C16:0, periplasm)
   ATP [cytosol] + H2O [cytosol] + 1,2-dihexadecanoyl-sn-glycerol 3-phosphate [cytosol] -> ADP [cytosol] + H+ [cytosol] + Phosphate [cytosol] + 1,2-dihexadecanoyl-sn-glycerol 3-phosphate [periplasm]
   Genes: WP_077532873.1 or WP_077534468.1

42. Phosphatidate transport via ABC system (n-C16:1, periplasm)
   ATP [cytosol] + H2O [cytosol] + 1,2-dihexadec-9-enoyl-sn-glycerol 3-phosphate [cytosol] -> ADP [cytosol] + H+ [cytosol] + Phosphate [cytosol] + 1,2-dihexadec-9-enoyl-sn-glycerol 3-phosphate [periplasm]
   Genes: WP_077532873.1 or WP_077534468.1

43. Phosphatidate transport via ABC system (n-C18:1, periplasm)
   ATP [cytosol] + H2O [cytosol] + 1,2-dioctadec-11-enoyl-sn-glycerol 3-phosphate [cytosol] -> ADP [cytosol] + H+ [cytosol] + Phosphate [cytosol] + 1,2-dioctadec-11-enoyl-sn-glycerol 3-phosphate [periplasm]
   Genes: WP_077532873.1 or WP_077534468.1

44. Phenylacetic acid transport via sodium symport MSF
   Sodium [periplasm] + Phenylacetic acid [periplasm] <-> Sodium [cytosol] + Phenylacetic acid [cytosol]

45. Phosphatidylethanolamine transport via ABC system (n-C12:0, periplasm)
   ATP [cytosol] + H2O [cytosol] + Phosphatidylethanolamine (didodecanoyl, n-C12:0) [cytosol] -> ADP [cytosol] + H+ [cytosol] + Phosphate [cytosol] + Phosphatidylethanolamine (didodecanoyl, n-C12:0) [periplasm]
   Genes: WP_077532873.1 or WP_077534468.1 or WP_077534860.1

46. Phosphatidylethanolamine transport via ABC system (n-C14:0, periplasm)
   ATP [cytosol] + H2O [cytosol] + Phosphatidylethanolamine (ditetradecanoyl, n-C14:0) [cytosol] -> ADP [cytosol] + H+ [cytosol] + Phosphate [cytosol] + Phosphatidylethanolamine (ditetradecanoyl, n-C14:0) [periplasm]
   Genes: WP_077532873.1 or WP_077534468.1

47. Phosphatidylethanolamine transport via ABC system (n-C14:1, periplasm)
   ATP [cytosol] + H2O [cytosol] + Phosphatidylethanolamine (ditetradec-7-enoyl, n-C14:1) [cytosol] -> ADP [cytosol] + H+ [cytosol] + Phosphate [cytosol] + Phosphatidylethanolamine (ditetradec-7-enoyl, n-C14:1) [periplasm]
   Genes: WP_077532873.1 or WP_077534468.1

48. Phosphatidylethanolamine transport via ABC system (n-C16:0, periplasm)
   ATP [cytosol] + H2O [cytosol] + Phosphatidylethanolamine (dihexadecanoyl, n-C16:0) [cytosol] -> ADP [cytosol] + H+ [cytosol] + Phosphate [cytosol] + Phosphatidylethanolamine (dihexadecanoyl, n-C16:0) [periplasm]
   Genes: WP_077532873.1 or WP_077534468.1 or WP_077534860.1

49. Phosphatidylethanolamine transport via ABC system (n-C16:1, periplasm)
   ATP [cytosol] + H2O [cytosol] + Phosphatidylethanolamine (dihexadec-9enoyl, n-C16:1) [cytosol] -> ADP [cytosol] + H+ [cytosol] + Phosphate [cytosol] + Phosphatidylethanolamine (dihexadec-9enoyl, n-C16:1) [periplasm]
   Genes: WP_077532873.1 or WP_077534468.1 or WP_077534860.1

50. Phosphatidylethanolamine transport via ABC system (n-C18:0, periplasm)
   ATP [cytosol] + H2O [cytosol] + Phosphatidylethanolamine (dioctadecanoyl, n-C18:0) [cytosol] -> ADP [cytosol] + H+ [cytosol] + Phosphate [cytosol] + Phosphatidylethanolamine (dioctadecanoyl, n-C18:0) [periplasm]
   Genes: WP_077532873.1 or WP_077534468.1 or WP_077534860.1

51. Phosphatidylethanolamine transport via ABC system (n-C18:1, periplasm)
   ATP [cytosol] + H2O [cytosol] + Phosphatidylethanolamine (dioctadec-11-enoyl, n-C18:1) [cytosol] -> ADP [cytosol] + H+ [cytosol] + Phosphate [cytosol] + Phosphatidylethanolamine (dioctadec-11-enoyl, n-C18:1) [periplasm]
   Genes: WP_077532873.1 or WP_077534468.1 or WP_077534860.1

52. Phosphatidylglycerol transport via ABC system (n-C12:0, periplasm)
   ATP [cytosol] + H2O [cytosol] + Phosphatidylglycerol (didodecanoyl, n-C12:0) [cytosol] -> ADP [cytosol] + H+ [cytosol] + Phosphate [cytosol] + Phosphatidylglycerol (didodecanoyl, n-C12:0) [periplasm]
   Genes: WP_077532873.1 or WP_077534468.1

53. Phosphatidylglycerol transport via ABC system (n-C14:0, periplasm)
   ATP [cytosol] + H2O [cytosol] + Phosphatidylglycerol (ditetradecanoyl, n-C14:0) [cytosol] -> ADP [cytosol] + H+ [cytosol] + Phosphate [cytosol] + Phosphatidylglycerol (ditetradecanoyl, n-C14:0) [periplasm]
   Genes: WP_077532873.1 or WP_077534468.1

54. Phosphatidylglycerol transport via ABC system (n-C14:1, periplasm)
   ATP [cytosol] + H2O [cytosol] + Phosphatidylglycerol (ditetradec-7-enoyl, n-C14:1) [cytosol] -> ADP [cytosol] + H+ [cytosol] + Phosphate [cytosol] + Phosphatidylglycerol (ditetradec-7-enoyl, n-C14:1) [periplasm]
   Genes: WP_077532873.1 or WP_077534468.1

55. Phosphatidylglycerol transport via ABC system (n-C16:0, periplasm)
   ATP [cytosol] + H2O [cytosol] + Phosphatidylglycerol (dihexadecanoyl, n-C16:0) [cytosol] -> ADP [cytosol] + H+ [cytosol] + Phosphate [cytosol] + Phosphatidylglycerol (dihexadecanoyl, n-C16:0) [periplasm]
   Genes: WP_077532873.1 or WP_077534468.1

56. Phosphatidylglycerol transport via ABC system (n-C18:0, periplasm)
   ATP [cytosol] + H2O [cytosol] + Phosphatidylglycerol (dioctadecanoyl, n-C18:0) [cytosol] -> ADP [cytosol] + H+ [cytosol] + Phosphate [cytosol] + Phosphatidylglycerol (dioctadecanoyl, n-C18:0) [periplasm]
   Genes: WP_077532873.1 or WP_077534468.1

57. Phosphatidylglycerol transport via ABC system (n-C18:1, periplasm)
   ATP [cytosol] + H2O [cytosol] + Phosphatidylglycerol (dioctadec-11-enoyl, n-C18:1) [cytosol] -> ADP [cytosol] + H+ [cytosol] + Phosphate [cytosol] + Phosphatidylglycerol (dioctadec-11-enoyl, n-C18:1) [periplasm]
   Genes: WP_077532873.1 or WP_077534468.1

58. Phosphatidylglycerophosphate transport via ABC system (n-C14:0, periplasm)
   ATP [cytosol] + H2O [cytosol] + Phosphatidylglycerophosphate (ditetradecanoyl, n-C14:0) [cytosol] -> ADP [cytosol] + H+ [cytosol] + Phosphate [cytosol] + Phosphatidylglycerophosphate (ditetradecanoyl, n-C14:0) [periplasm]
   Genes: WP_077532873.1 or WP_077534468.1

59. Phosphatidylglycerophosphate transport via ABC system (n-C14:1, periplasm)
   ATP [cytosol] + H2O [cytosol] + Phosphatidylglycerophosphate (ditetradec-7-enoyl, n-C14:1) [cytosol] -> ADP [cytosol] + H+ [cytosol] + Phosphate [cytosol] + Phosphatidylglycerophosphate (ditetradec-7-enoyl, n-C14:1) [periplasm]
   Genes: WP_077532873.1 or WP_077534468.1

60. Phosphatidylglycerophosphate transport via ABC system (n-C16:0, periplasm)
   ATP [cytosol] + H2O [cytosol] + Phosphatidylglycerophosphate (dihexadecanoyl, n-C16:0) [cytosol] -> ADP [cytosol] + H+ [cytosol] + Phosphate [cytosol] + Phosphatidylglycerophosphate (dihexadecanoyl, n-C16:0) [periplasm]
   Genes: WP_077532873.1 or WP_077534468.1 or WP_077534860.1

61. Phosphatidylglycerophosphate transport via ABC system (n-C18:0, periplasm)
   ATP [cytosol] + H2O [cytosol] + Phosphatidylglycerophosphate (dioctadecanoyl, n-C18:0) [cytosol] -> ADP [cytosol] + H+ [cytosol] + Phosphate [cytosol] + Phosphatidylglycerophosphate (dioctadecanoyl, n-C18:0) [periplasm]
   Genes: WP_077532873.1 or WP_077534468.1 or WP_077534860.1

62. Phosphatidylglycerophosphate transport via ABC system (n-C18:1, periplasm)
   ATP [cytosol] + H2O [cytosol] + Phosphatidylglycerophosphate (dioctadec-11-enoyl, n-C18:1) [cytosol] -> ADP [cytosol] + H+ [cytosol] + Phosphate [cytosol] + Phosphatidylglycerophosphate (dioctadec-11-enoyl, n-C18:1) [periplasm]
   Genes: WP_077532873.1 or WP_077534468.1 or WP_077534860.1

63. Protoheme transport via ABC system (periplasm), EC 3.6.3.41
   ATP [cytosol] + H2O [cytosol] + Protoheme [cytosol] -> ADP [cytosol] + H+ [cytosol] + Phosphate [cytosol] + Protoheme [periplasm]
   Genes: WP_077532979.1 and WP_077534452.1 and WP_077534843.1

64. Inorganic diphosphatase (one proton translocation) (periplasm), EC 3.6.1.1
   H2O [cytosol] + Diphosphate [cytosol] -> 2 Phosphate [cytosol] + H+ [periplasm]
   Genes: WP_077532400.1

65. Na+/Propionate symporter (periplasm)
   Sodium [periplasm] + Propionate (n-C3:0) [periplasm] -> Sodium [cytosol] + Propionate (n-C3:0) [cytosol]
   Genes: WP_077534680.1

66. Na+/Proline-L symporter (periplasm)
   Sodium [periplasm] + L-Proline [periplasm] -> Sodium [cytosol] + L-Proline [cytosol]
   Genes: WP_077534680.1

67. Salmochelin S4 transport via ABC system periplasm
   ATP [cytosol] + H2O [cytosol] + Salmochelin-S4 [cytosol] -> ADP [cytosol] + H+ [cytosol] + Phosphate [cytosol] + Salmochelin-S4 [periplasm]
   Genes: WP_077534470.1

Subsystem: Transport, Inner Membrane